Multi-process regulation > ppGpp (hyperphosphorylated guanylate) signalling > ppGpp hydrolase (RSH1)
Dioscorea dumetorum, MapMan bin assignment (PLAZA 5.0)

Identifier: 27.13.3
Parent bin: Multi-process regulation > ppGpp (hyperphosphorylated guanylate) signalling

Genes assigned to this bin (1):
- DDU256G0247
